Organism: Carpinus fangiana
Source: MapMan bin assignment (PLAZA 5.0)

Genes assigned to this bin (5):
Cfa005974, Cfa006525, Cfa001182, Cfa020764, Cfa005975

MapMan bin: Protein homeostasis > autophagy > phagophore expansion > membrane shuttling > ATG9-2-18 membrane-recruiting complex > component ATG18
Identifier: 19.3.3.5.1.3
Parent bin: Protein homeostasis > autophagy > phagophore expansion > membrane shuttling > ATG9-2-18 membrane-recruiting complex
